Lipid IV(A) biosynthesis in Malonomonas rubra DSM 5091

Class: Glycolipid biosynthesis. Proteins placed by automatic annotation (unreviewed entries).

Sub-pathway: lipid IV(A) from (3R)-3-hydroxytetradecanoyl-[acyl-carrier-protein] and UDP-N-acetyl-alpha-D-glucosamine
Step 1 of 6: acyl-[acyl-carrier-protein]--UDP-N-acetylglucosamine O-acyltransferase (EC 2.3.1.129). Genes: lpxA (SAMN02745165_00447, A0A1M6C8L8)
  a (3R)-hydroxyacyl-[ACP] + UDP-N-acetyl-alpha-D-glucosamine = a UDP-3-O-[(3R)-3-hydroxyacyl]-N-acetyl-alpha-D-glucosamine + holo-[ACP] [RHEA:67812]
Step 2 of 6: UDP-3-O-acyl-N-acetylglucosamine deacetylase (EC 3.5.1.108). Genes: lpxC (SAMN02745165_03152, A0A1M6M3Y8)
  a UDP-3-O-[(3R)-3-hydroxyacyl]-N-acetyl-alpha-D-glucosamine + H2O = a UDP-3-O-[(3R)-3-hydroxyacyl]-alpha-D-glucosamine + acetate [RHEA:67816]
Step 6 of 6: tetraacyldisaccharide 4'-kinase (EC 2.7.1.130). Genes: lpxK (SAMN02745165_00442, A0A1M6C870)
  a lipid A disaccharide + ATP = a lipid IVA + ADP + H(+) [RHEA:67840]
